Pathway: Aminoacyl-tRNA biosynthesis - Ptychodera flava
KEGG pathway pfll00970
Organism: Ptychodera flava (Eukaryotes > Animals > other Deuterostomes > Hemichordates)
The steps and any description are KEGG's general ones. This genome's genes are matched to them by orthology.
Class: Genetic Information Processing > Translation

## Reactions
L-Tyrosine => L-Tyrosyl-tRNA(Tyr). ATP + L-Tyrosine + tRNA(Tyr) <=> AMP + Diphosphate + L-Tyrosyl-tRNA(Tyr) (R02918, EC 6.1.1.1). Catalysed by tyrosyl-tRNA synthetase: 139142016, 139142017, 139151100.
L-Alanine => L-Alanyl-tRNA. ATP + L-Alanine + tRNA(Ala) <=> AMP + Diphosphate + L-Alanyl-tRNA (R03038, EC 6.1.1.7). Catalysed by alanyl-tRNA synthetase: 139143788, 139147105.
L-Arginine => L-Arginyl-tRNA(Arg). ATP + L-Arginine + tRNA(Arg) <=> AMP + Diphosphate + L-Arginyl-tRNA(Arg) (R03646, EC 6.1.1.19). Catalysed by arginyl-tRNA synthetase: 139132283, 139142356.
L-Asparagine => L-Asparaginyl-tRNA(Asn). ATP + L-Asparagine + tRNA(Asn) <=> AMP + Diphosphate + L-Asparaginyl-tRNA(Asn) (R03648, EC 6.1.1.22). Catalysed by asparaginyl-tRNA synthetase: 139122111, 139131711.
L-Asparaginyl-tRNA(Asn) => L-Aspartyl-tRNA(Asn). L-Asparaginyl-tRNA(Asn) + L-Glutamate + Orthophosphate + ADP <=> L-Aspartyl-tRNA(Asn) + L-Glutamine + ATP + H2O (R04212, EC 6.3.5.6). Catalysed by aspartyl-tRNA(Asn)/glutamyl-tRNA(Gln) amidotransferase subunit A: 139142773; aspartyl-tRNA(Asn)/glutamyl-tRNA(Gln) amidotransferase subunit B: 139131670; aspartyl-tRNA(Asn)/glutamyl-tRNA(Gln) amidotransferase subunit C: 139145188.
L-Cysteine => L-Cysteinyl-tRNA(Cys). ATP + L-Cysteine + tRNA(Cys) <=> AMP + Diphosphate + L-Cysteinyl-tRNA(Cys) (R03650, EC 6.1.1.16). Catalysed by cysteinyl-tRNA synthetase: 139121606, 139131794, 139135304, 139149336.
L-Glutamine => Glutaminyl-tRNA. ATP + L-Glutamine + tRNA(Gln) <=> AMP + Diphosphate + Glutaminyl-tRNA (R03652, EC 6.1.1.18). Catalysed by glutaminyl-tRNA synthetase: 139135948.
Glutaminyl-tRNA => L-Glutamyl-tRNA(Gln). Glutaminyl-tRNA + L-Glutamate + Orthophosphate + ADP <=> L-Glutamyl-tRNA(Gln) + L-Glutamine + ATP + H2O (R03905, EC 6.3.5.7). Catalysed by aspartyl-tRNA(Asn)/glutamyl-tRNA(Gln) amidotransferase subunit A: 139142773; aspartyl-tRNA(Asn)/glutamyl-tRNA(Gln) amidotransferase subunit B: 139131670; aspartyl-tRNA(Asn)/glutamyl-tRNA(Gln) amidotransferase subunit C: 139145188.
Glycine => Glycyl-tRNA(Gly). ATP + Glycine + tRNA(Gly) <=> AMP + Diphosphate + Glycyl-tRNA(Gly) (R03654, EC 6.1.1.14). Catalysed by glycyl-tRNA synthetase: 139128259, 139140083.
L-Histidine => L-Histidyl-tRNA(His). ATP + L-Histidine + tRNA(His) <=> AMP + Diphosphate + L-Histidyl-tRNA(His) (R03655, EC 6.1.1.21). Catalysed by histidyl-tRNA synthetase: 139130347, 139135190, 139135193.
L-Isoleucine => L-Isoleucyl-tRNA(Ile). ATP + L-Isoleucine + tRNA(Ile) <=> AMP + Diphosphate + L-Isoleucyl-tRNA(Ile) (R03656, EC 6.1.1.5). Catalysed by isoleucyl-tRNA synthetase: 139135323, 139135330, 139141930.
L-Leucine => L-Leucyl-tRNA. ATP + L-Leucine + tRNA(Leu) <=> AMP + Diphosphate + L-Leucyl-tRNA (R03657, EC 6.1.1.4). Catalysed by leucyl-tRNA synthetase: 139117431, 139131331, 139131378.
L-Lysine => L-Lysyl-tRNA. ATP + L-Lysine + tRNA(Lys) <=> AMP + Diphosphate + L-Lysyl-tRNA (R03658, EC 6.1.1.6). Catalysed by lysyl-tRNA synthetase, class II: 139140859.
L-Methionine => L-Methionyl-tRNA. ATP + L-Methionine + tRNA(Met) <=> AMP + Diphosphate + L-Methionyl-tRNA (R03659, EC 6.1.1.10). Catalysed by methionyl-tRNA synthetase: 139119118, 139124093.
L-Methionyl-tRNA + 10-Formyltetrahydrofolate <=> Tetrahydrofolate + N-Formylmethionyl-tRNA (R03940, EC 2.1.2.9). Catalysed by methionyl-tRNA formyltransferase: 139117229.
L-Phenylalanine => L-Phenylalanyl-tRNA(Phe). ATP + L-Phenylalanine + tRNA(Phe) <=> AMP + Diphosphate + L-Phenylalanyl-tRNA(Phe) (R03660, EC 6.1.1.20). Catalysed by phenylalanyl-tRNA synthetase alpha chain: 139138162, 139147954; phenylalanyl-tRNA synthetase beta chain: 139137429.
L-Proline => L-Prolyl-tRNA(Pro). ATP + L-Proline + tRNA(Pro) <=> AMP + Diphosphate + L-Prolyl-tRNA(Pro) (R03661, EC 6.1.1.15). Catalysed by prolyl-tRNA synthetase: 139139050; bifunctional glutamyl/prolyl-tRNA synthetase: 139150472.
L-Serine => L-Seryl-tRNA(Ser). ATP + L-Serine + tRNA(Ser) <=> AMP + Diphosphate + L-Seryl-tRNA(Ser) (R03662, EC 6.1.1.11). Catalysed by seryl-tRNA synthetase: 139114032, 139135449, 139151622.
L-Threonine => L-Threonyl-tRNA(Thr). ATP + L-Threonine + tRNA(Thr) <=> AMP + Diphosphate + L-Threonyl-tRNA(Thr) (R03663, EC 6.1.1.3). Catalysed by threonyl-tRNA synthetase: 139121196.
L-Tryptophan => L-Tryptophanyl-tRNA(Trp). ATP + L-Tryptophan + tRNA(Trp) <=> AMP + Diphosphate + L-Tryptophanyl-tRNA(Trp) (R03664, EC 6.1.1.2). Catalysed by tryptophanyl-tRNA synthetase: 139135660, 139142351, 139144310.
L-Valine => L-Valyl-tRNA(Val). ATP + L-Valine + tRNA(Val) <=> AMP + Diphosphate + L-Valyl-tRNA(Val) (R03665, EC 6.1.1.9). Catalysed by valyl-tRNA synthetase: 139114639.
L-Aspartate => L-Aspartyl-tRNA(Asp). tRNA(Asp) + L-Aspartate + ATP <=> L-Aspartyl-tRNA(Asp) + Diphosphate + AMP (R05577, EC 6.1.1.12). Catalysed by aspartyl-tRNA synthetase: 139114630; aspartyl-tRNA synthetase: 139117473.
L-Glutamate => L-Glutamyl-tRNA(Glu). tRNA(Glu) + L-Glutamate + ATP <=> L-Glutamyl-tRNA(Glu) + Diphosphate + AMP (R05578, EC 6.1.1.17). Catalysed by glutamyl-tRNA synthetase: 139118634; bifunctional glutamyl/prolyl-tRNA synthetase: 139150472.
L-Serine => L-Seryl-tRNA(Sec). ATP + L-Serine + tRNA(Sec) <=> AMP + Diphosphate + L-Seryl-tRNA(Sec) (R08218, EC 6.1.1.11). Catalysed by seryl-tRNA synthetase: 139114032, 139135449, 139151622.
L-Seryl-tRNA(Sec) => O-Phosphoseryl-tRNA(Sec). L-Seryl-tRNA(Sec) + ATP <=> O-Phosphoseryl-tRNA(Sec) + ADP (R08223, EC 2.7.1.164). Catalysed by O-phosphoseryl-tRNA(Sec) kinase: 139120301.
O-Phosphoseryl-tRNA(Sec) => L-Selenocysteinyl-tRNA(Sec). O-Phosphoseryl-tRNA(Sec) + Selenophosphoric acid + H2O <=> L-Selenocysteinyl-tRNA(Sec) + 2 Orthophosphate (R08224, EC 2.9.1.2). Catalysed by O-phospho-L-seryl-tRNASec:L-selenocysteinyl-tRNA synthase: 139120107.
